Phenylalanine, tyrosine and tryptophan biosynthesis - Epinephelus lanceolatus (giant grouper)
KEGG pathway ely00400
Organism: Epinephelus lanceolatus (giant grouper) (Eukaryotes > Animals > Fishes > other Teleostei)
Genes are placed on KEGG's reference pathway by orthology. The organism may not use every step.
Class: Metabolism > Amino acid metabolism

Reactions:
Phenylpyruvate <=> L-Phenylalanine. L-Phenylalanine + 2-Oxoglutarate <=> Phenylpyruvate + L-Glutamate (R00694, EC 2.6.1.1, 2.6.1.5). Catalysed by tyrosine aminotransferase: tat (117262392); aspartate aminotransferase, cytoplasmic: got1 (117248319), got1l1 (117251982), 117255221; aspartate aminotransferase, mitochondrial: got2b (117258533).
3-(4-Hydroxyphenyl)pyruvate <=> L-Tyrosine. L-Tyrosine + 2-Oxoglutarate <=> 3-(4-Hydroxyphenyl)pyruvate + L-Glutamate (R00734, EC 2.6.1.1, 2.6.1.5). Catalysed by tyrosine aminotransferase: tat; aspartate aminotransferase, cytoplasmic: got1, got1l1, 117255221; aspartate aminotransferase, mitochondrial: got2b.
L-Phenylalanine => Phenylpyruvate. L-Phenylalanine + H2O + Oxygen <=> Phenylpyruvate + Ammonia + Hydrogen peroxide (R00689, EC 1.4.3.2). Catalysed by L-amino-acid oxidase: 117246507, 117246508, 117252548, il4i1 (117260093), 144458293, 144459696.
L-Phenylalanine => L-Tyrosine. Tetrahydrobiopterin + L-Phenylalanine + Oxygen <=> Dihydrobiopterin + L-Tyrosine + H2O (R01795, EC 1.14.16.1). Catalysed by phenylalanine-4-hydroxylase: pah (117249414).
L-Tyrosine => 3-(4-Hydroxyphenyl)pyruvate. L-Tyrosine + H2O + Oxygen <=> 3-(4-Hydroxyphenyl)pyruvate + Ammonia + Hydrogen peroxide (R00729, EC 1.4.3.2). Catalysed by L-amino-acid oxidase: 117246507, 117246508, 117252548, il4i1, 144458293, 144459696.
